Lipid A biosynthesis in Cellulomonas fimi ATCC 484

Genome GCF_000212695.1 (Actinomycetota); 2 of 9 orthologous groups present.

- LpxD, UDP-3-O-[3-hydroxymyristoyl] glucosamine N-acyltransferase (COG1044; EC 2.3.1.191): CELF_RS11605 (WP_013771450.1, 141 aa)
  a UDP-3-O-[(3R)-3-hydroxyacyl]-alpha-D-glucosamine + a (3R)-hydroxyacyl-[ACP] = a UDP-2-N,3-O-bis[(3R)-3-hydroxyacyl]-alpha-D-glucosamine + holo-[ACP] + H(+)
- LpxP, Palmitoleoyl-ACP: Kdo2-lipid-IV acyltransferase (COG1560; EC 2.3.1.242): CELF_RS10300 (WP_013771195.1, 321 aa)
  (9Z)-hexadecenoyl-[ACP] + alpha-Kdo-(2->4)-alpha-Kdo-(2->6)-lipid IVA (E. coli) = (9Z)-hexadecenoyl-(Kdo)2-lipid IVA (E. coli) + holo-[ACP]
Not found in this genome: LpxA (COG1043), LpxC (COG0774), LpxB (COG0763), LpxK (COG1663), KdsA (COG2877), KdsB (COG1212), KdtA (COG1519)
